Organism: Caballeronia glebae. Proteins placed by automatic annotation (unreviewed entries).

Other members. Genes: AWB82_03755 (A0A158B969)

Pathway: lacto-N-neotetraose biosynthesis (glycan metabolism) in Caballeronia glebae.
